Pathway: Bacterial secretion system - Cyclonatronum proteinivorum
KEGG pathway cprv03070
Organism: Cyclonatronum proteinivorum (Prokaryotes > Bacteria > Balneolota > Cyclonatronum)
Projected from a reference pathway through KEGG orthologs, so not all of it need apply to this organism.
Class: Environmental Information Processing > Membrane transport

Genes
CYPRO_1270: outer membrane protein [K12340]
CYPRO_1210: Outer membrane protein TolC [K12340]
CYPRO_1452: Outer membrane protein TolC [K12340]
CYPRO_1183: preprotein translocase subunit SecD [K12257]
CYPRO_1182: protein translocase subunit secF [K03074]
CYPRO_1014: preprotein translocase subunit SecE [K03073]
CYPRO_0216: preprotein translocase subunit SecG [K03075]
CYPRO_0834: protein translocase subunit secY/sec61 alpha [K03076]
CYPRO_0623: protein translocase subunit yajC [K03210]
CYPRO_0637: protein translocase subunit yidC [K03217]
CYPRO_0633: preprotein translocase subunit SecA [K03070; EC 7.4.2.8]
CYPRO_0242: fused signal recognition particle receptor [K03110]
CYPRO_2806: signal recognition particle subunit FFH/SRP54 (srp54) [K03106; EC 3.6.5.4]
CYPRO_2653: sec-independent protein translocase protein TatA [K03116]
CYPRO_1234: Sec-independent protein translocase TatC [K03118]
